Galactose metabolism in Elizabethkingia meningoseptica
Subsystem of 238.47 (emmamglass/ProbioticsAndWomensHealth), a genome-scale metabolic model of Elizabethkingia meningoseptica. It holds 17 reactions and 18 genes.
The model file names no subsystems; reactions are grouped by the subsystem or pathway that their identifiers have in BiGG, VMH, KEGG or MetaCyc, so a group may be only a fragment of its pathway.
Gene identifiers with a prefix, such as emg:BBD33_09840, appear to be sequence matches in KEGG and can belong to other species.

1. Lactose galactohydrolase, EC 3.2.1.108
   beta-Lactose + H2O ⇌ beta D-Galactose + ALPHA-D-GLUCOSE  (cytosol)
   Genes: emg:BBD33_09840 or emg:BBD33_13280 or alus:STSP2_02529 or emg:BBD33_05745

2. Sucrose Alpha-Glucohydrolase, EC 3.2.1.10, 3.2.1.20, 3.2.1.26
   Sucrose + H2O ⇌ D-Fructose + ALPHA-D-GLUCOSE  (cytosol)
   Genes: arb:A9P82_00655 or lan:Lacal_0669 or alo:CRK57371

3. Melibiose Galactohydrolase, EC 3.2.1.22
   Melibiose + H2O ⇌ alpha-D-Galactose + ALPHA-D-GLUCOSE  (cytosol)
   Genes: emg:BBD33_14110 or emg:BBD33_14140

4. R06070, EC 3.2.1.-, 3.2.1.22
   Melitose + H2O ⇌ Sucrose + alpha-D-Galactose  (cytosol)
   Genes: emg:BBD33_14110 or emg:BBD33_14140

5. R03634, EC 3.2.1.22
   Stachyose + H2O ⇌ Melitose + alpha-D-Galactose  (cytosol)
   Genes: emg:BBD33_14110 or emg:BBD33_14140

6. 4-epimerase, EC 5.1.3.2
   UDP-glucose ⇌ UDP-galactose  (cytosol)
   Genes: mdh:AYM39_00955 or sbp:Sbal223_1484 or ttr:Tter_1848 or dat:HRM2_29780 or emg:BBD33_12755 or thb:N186_08950

7. UDPglucose:alpha-D-galactose-1-phosphate uridylyltransferase, EC 2.7.7.12
   UDP-glucose + D-Galactose 1-phosphate ⇌ UDP-galactose + Glucose-1-phosphate  (cytosol)
   Genes: emg:BBD33_15180

8. Manninotriose Galactohydrolase, EC 3.2.1.22
   Manninotriose + H2O ⇌ Galactose + Melibiose  (cytosol)
   Genes: emg:BBD33_14110 or emg:BBD33_14140

9. ATP:D-galactose 1-phosphotransferase, EC 2.7.1.6
   ATP + Galactose ⇌ D-Galactose 1-phosphate + ADP + H+  (cytosol)
   Genes: emg:BBD33_15175

10. Galactosylglycerol Galactohydrolase, EC 3.2.1.22
   Galactosylglycerol + H2O ⇌ Glycerol + Galactose  (cytosol)
   Genes: emg:BBD33_14110 or emg:BBD33_14140

11. Melibiitol Galactohydrolase, EC 3.2.1.22
   Melibiitol + H2O ⇌ Sorbitol + Galactose  (cytosol)
   Genes: emg:BBD33_14110 or emg:BBD33_14140

12. Epimelibiose Galactohydrolase, EC 3.2.1.22
   Epimelibiose + H2O ⇌ D-Mannose + Galactose  (cytosol)
   Genes: emg:BBD33_14110 or emg:BBD33_14140

13. 3-O-Alpha-D-Galactosyl-1D-Myo-Inositol Galactohydrolase, EC 3.2.1.22
   Galactinol + H2O ⇌ Galactose + L-Inositol  (cytosol)
   Genes: emg:BBD33_14110 or emg:BBD33_14140

14. CTP:D-Tagatose 6-phosphate 1-phosphotransferase, EC 2.7.1.11
   D-Tagatose 6-phosphate + CTP ⇌ D-Tagatose 1,6-biphosphate + H+ + CDP  (cytosol)
   Genes: emg:BBD33_00350

15. ITP:D-Tagatose 6-phosphate 1-phosphotransferase, EC 2.7.1.11
   ITP + D-Tagatose 6-phosphate ⇌ H+ + IDP + D-Tagatose 1,6-biphosphate  (cytosol)
   Genes: emg:BBD33_00350

16. UTP:D-Tagatose 6-phosphate 1-phosphotransferase, EC 2.7.1.11
   UTP + D-Tagatose 6-phosphate ⇌ UDP + H+ + D-Tagatose 1,6-biphosphate  (cytosol)
   Genes: emg:BBD33_00350

17. ATP:D-tagatose-6-phosphate 1-phosphotransferase, EC 2.7.1.11, 2.7.1.144, 2.7.1.56
   ATP + D-Tagatose 6-phosphate ⇌ ADP + H+ + D-Tagatose 1,6-biphosphate  (cytosol)
   Genes: emg:BBD33_00350

Genes: emg:BBD33_09840, emg:BBD33_13280, alus:STSP2_02529, emg:BBD33_05745, arb:A9P82_00655, lan:Lacal_0669, alo:CRK57371, emg:BBD33_15175, mdh:AYM39_00955, sbp:Sbal223_1484, ttr:Tter_1848, dat:HRM2_29780, emg:BBD33_12755, thb:N186_08950, emg:BBD33_14110, emg:BBD33_14140, emg:BBD33_15180, emg:BBD33_00350